A KEGG organism pathway
Organism: Polynucleobacter duraquae (Prokaryotes > Bacteria > Betaproteobacteria > Polynucleobacter)
The steps and any description are KEGG's general ones. This genome's genes are matched to them by orthology.

## Genes
* CL55_00004360: flagellar hook-basal body complex protein FliE [K02408]
* CL55_00004390: flagellar basal-body M-ring protein/flagellar hook-basal body protein (fliF) [K02409]
* CL55_00004400: flagellar motor switch protein FliG [K02410]
* CL55_00004410: Flagellar biosynthesis/type III secretory pathway protein [K02411]
* CL55_00004420: ATPase FliI/YscN family [K02412; EC 7.4.2.8]
* CL55_00004450: Flagellar basal body-associated protein [K02415]
* CL55_00004460: flagellar motor switch protein FliM [K02416]
* CL55_00004470: flagellar motor switch protein FliN [K02417]
* CL55_00004480: flagellar biosynthetic protein FliO [K02418]
* CL55_00004490: flagellar biosynthetic protein FliP [K02419]
* CL55_00004500: Flagellar biosynthesis pathway, component FliQ [K02420]
* CL55_00004510: Flagellar biosynthesis pathway, component FliR [K02421]
* CL55_00004280: flagellar biosynthesis protein FlhA [K02400]
* CL55_00004710: Flagellar biosynthesis pathway, component FlhB [K02401]
* CL55_00004220: flagella basal body P-ring formation protein FlgA [K02386]
* CL55_00004550: flagellar basal-body rod protein FlgB [K02387]
* CL55_00004560: flagellar basal-body rod protein FlgC [K02388]
* CL55_00004570: Flagellar hook capping protein [K02389]
* CL55_00004580: flagellar hook-basal body protein/flagellar hook-basal body protein [K02390]
* CL55_00004590: flagellar hook-basal body protein [K02391]
* CL55_00004600: flagellar basal-body rod protein FlgG, Gram-negative bacteria [K02392]
* CL55_00004610: Flagellar basal body L-ring protein [K02393]
* CL55_00004620: Flagellar basal-body P-ring protein [K02394]
* CL55_00004630: Rod binding protein [K02395]
* CL55_00004640: flagellar hook-associated protein FlgK [K02396]
* CL55_00004650: Flagellin-related hook-associated protein [K02397]
* CL55_00004300: Flagellin-related hook-associated protein [K02406]
* CL55_00004320: Flagellar capping protein [K02407]
* CL55_00004330: flagellar biosynthetic protein FliS [K02422]
* CL55_00004660: flagellar motor stator protein MotA [K02556]
* CL55_00004670: Flagellar motor protein [K02557]
* CL55_00004230: Anti-sigma-28 factor, FlgM [K02398]
* CL55_00016930: RNA polymerase sigma factor RpoD, C-terminal domain/RNA polymerase sigma factor, sigma-70 family [K03086]
* CL55_00004130: RNA polymerase sigma-54 factor [K03092]
* CL55_00004370: Response regulator containing CheY-like receiver, AAA-type ATPase, and DNA-binding domains [K10943]
* CL55_00004250: RNA polymerase sigma factor, FliA/WhiG family/RNA polymerase sigma factor, sigma-70 family [K02405]

Name of this pathway: Flagellar assembly - Polynucleobacter duraquae
KEGG pathway pdq02040
Class: Cellular Processes > Cell motility
